Glycolate biosynthesis in Thermomonas haemolytica

Class: Organic acid metabolism. Proteins placed by automatic annotation (unreviewed entries).

Sub-pathway: glycolate from 2-phosphoglycolate
Step 1 of 1: phosphoglycolate phosphatase (EC 3.1.3.18). Genes: EDC34_101330 (A0A4R3NFG8)
  2-phosphoglycolate + H2O = glycolate + phosphate [RHEA:14369]
